Lipoic acid metabolism - Bacillus toyonensis
KEGG pathway bty00785
Organism: Bacillus toyonensis (Prokaryotes > Bacteria > Bacilli > Bacillus)
The steps and any description are KEGG's general ones. This genome's genes are matched to them by orthology.
Class: Metabolism > Metabolism of cofactors and vitamins

Pyruvate oxidation, pyruvate => acetyl-CoA (module M00307, complete in this genome):
1) Pyruvate + Thiamin diphosphate => 2-(alpha-Hydroxyethyl)thiamine diphosphate. Pyruvate + Thiamin diphosphate <=> 2-(alpha-Hydroxyethyl)thiamine diphosphate + CO2 (R00014, EC 1.2.4.1). Catalysed by pyruvate dehydrogenase E1 component subunit alpha: Btoyo_1217; pyruvate dehydrogenase E1 component subunit beta: Btoyo_1216.
2) 2-(alpha-Hydroxyethyl)thiamine diphosphate + Enzyme N6-(lipoyl)lysine <=> [Dihydrolipoyllysine-residue acetyltransferase] S-acetyldihydrolipoyllysine + Thiamin diphosphate (R03270, EC 1.2.4.1). Catalysed by pyruvate dehydrogenase E1 component subunit alpha: Btoyo_1217; pyruvate dehydrogenase E1 component subunit beta: Btoyo_1216.
3) [Dihydrolipoyllysine-residue acetyltransferase] S-acetyldihydrolipoyllysine => Acetyl-CoA + Enzyme N6-(dihydrolipoyl)lysine. Acetyl-CoA + Enzyme N6-(dihydrolipoyl)lysine <=> CoA + [Dihydrolipoyllysine-residue acetyltransferase] S-acetyldihydrolipoyllysine (R02569, EC 2.3.1.12). Catalysed by pyruvate dehydrogenase E2 component (dihydrolipoyllysine-residue acetyltransferase): Btoyo_0062, Btoyo_1215.
  Alternative to steps 1-3: Pyruvate => Acetyl-CoA. Pyruvate + CoA + NAD+ <=> Acetyl-CoA + CO2 + NADH + H+ (R00209, EC 1.2.1.104). Catalysed by pyruvate dehydrogenase E1 component subunit alpha: Btoyo_1217; pyruvate dehydrogenase E1 component subunit beta: Btoyo_1216; dihydrolipoyl dehydrogenase: Btoyo_0061, Btoyo_1214, Btoyo_1405; pyruvate dehydrogenase E2 component (dihydrolipoyllysine-residue acetyltransferase): Btoyo_0062, Btoyo_1215.
4) Enzyme N6-(dihydrolipoyl)lysine <=> Enzyme N6-(lipoyl)lysine. Enzyme N6-(dihydrolipoyl)lysine + NAD+ <=> Enzyme N6-(lipoyl)lysine + NADH + H+ (R07618, EC 1.8.1.4). Catalysed by dihydrolipoyl dehydrogenase: Btoyo_0061, Btoyo_1214, Btoyo_1405.

Glycine cleavage system (module M00621, complete in this genome):
1) Glycine + Lipoylprotein <=> [Protein]-S8-aminomethyldihydrolipoyllysine + CO2 (R03425, EC 1.4.4.2). Catalysed by glycine cleavage system P protein (glycine dehydrogenase) subunit 1: Btoyo_1471; glycine cleavage system P protein (glycine dehydrogenase) subunit 2: Btoyo_1470.
2) [Protein]-S8-aminomethyldihydrolipoyllysine + Tetrahydrofolate <=> Dihydrolipoylprotein + 5,10-Methylenetetrahydrofolate + Ammonia (R04125, EC 2.1.2.10). Catalysed by glycine cleavage system T protein (aminomethyltransferase): Btoyo_1472.
3) Dihydrolipoylprotein <=> Lipoylprotein. Dihydrolipoylprotein + NAD+ <=> Lipoylprotein + NADH + H+ (R03815, EC 1.8.1.4). Catalysed by dihydrolipoyl dehydrogenase: Btoyo_0061, Btoyo_1214, Btoyo_1405.
4) From the substrate of step 2: Glycine + Tetrahydrofolate => Ammonia + 5,10-Methylenetetrahydrofolate. Glycine + Tetrahydrofolate + NAD+ <=> 5,10-Methylenetetrahydrofolate + Ammonia + CO2 + NADH + H+ (R01221, EC 1.4.1.27). Catalysed by glycine cleavage system P protein (glycine dehydrogenase) subunit 1: Btoyo_1471; glycine cleavage system P protein (glycine dehydrogenase) subunit 2: Btoyo_1470; dihydrolipoyl dehydrogenase: Btoyo_0061, Btoyo_1214, Btoyo_1405; glycine cleavage system T protein (aminomethyltransferase): Btoyo_1472; glycine cleavage system H protein: Btoyo_2232.

Lipoic acid biosynthesis, animals and bacteria, octanoyl-ACP => dihydrolipoyl-H => dihydrolipoyl-E2 (module M00883, complete in this genome):
1) Octanoyl-[acp] => [Glycine cleavage system H]-N6-octanoyl-L-lysine. Octanoyl-[acp] + Glycine cleavage system H <=> [Glycine cleavage system H]-N6-octanoyl-L-lysine + Acyl-carrier protein (R12428, EC 2.3.1.181). Catalysed by lipoyl(octanoyl) transferase: Btoyo_1454.
2) [Glycine cleavage system H]-N6-octanoyl-L-lysine => Dihydrolipoylprotein. [Glycine cleavage system H]-N6-octanoyl-L-lysine + [Fe-S] cluster scaffold protein carrying a [4Fe-4S]2+ cluster + 2 S-Adenosyl-L-methionine + 2 Reduced [2Fe-2S] ferredoxin + 8 H+ <=> Dihydrolipoylprotein + [Fe-S] cluster scaffold protein + 2 Hydrogen sulfide + 4 Fe2+ + 2 L-Methionine + 2 5'-Deoxyadenosine + 2 Oxidized [2Fe-2S] ferredoxin (R12424, EC 2.8.1.8). Catalysed by lipoyl synthase: Btoyo_2215.
3) Dihydrolipoylprotein => Enzyme N6-(dihydrolipoyl)lysine. Dihydrolipoylprotein + Lipoyl-carrier protein E2 <=> Glycine cleavage system H + Enzyme N6-(dihydrolipoyl)lysine (R12432, EC 2.3.1.204). Catalysed by lipoyl-[GcvH]:protein N-lipoyltransferase: Btoyo_2582.

Further reactions:
  [Lipoyl-carrier protein E2]-N6-octanoyl-L-lysine => Enzyme N6-(dihydrolipoyl)lysine. [Lipoyl-carrier protein E2]-N6-octanoyl-L-lysine + [Fe-S] cluster scaffold protein carrying a [4Fe-4S]2+ cluster + 2 S-Adenosyl-L-methionine + 2 Reduced [2Fe-2S] ferredoxin + 8 H+ <=> Enzyme N6-(dihydrolipoyl)lysine + [Fe-S] cluster scaffold protein + 2 Hydrogen sulfide + 4 Fe2+ + 2 L-Methionine + 2 5'-Deoxyadenosine + 2 Oxidized [2Fe-2S] ferredoxin (R12423, EC 2.8.1.8). Catalysed by lipoyl synthase: Btoyo_2215.
  Links Enzyme N6-(dihydrolipoyl)lysine + 2-Methylpropanoyl-CoA and [Dihydrolipoyllysine-residue (2-methylpropanoyl)transferase] S-(2-methylpropanoyl)dihydrolipoyllysine. 2-Methylpropanoyl-CoA + Enzyme N6-(dihydrolipoyl)lysine <=> CoA + [Dihydrolipoyllysine-residue (2-methylpropanoyl)transferase] S-(2-methylpropanoyl)dihydrolipoyllysine (R02662, EC 2.3.1.168). Catalysed by 2-oxoisovalerate dehydrogenase E2 component (dihydrolipoyl transacylase): Btoyo_1402.
  Links Enzyme N6-(dihydrolipoyl)lysine + (S)-2-Methylbutanoyl-CoA and [Dihydrolipoyllysine-residue (2-methylpropanoyl)transferase] S-(2-methylbutanoyl)dihydrolipoyllysine. (S)-2-Methylbutanoyl-CoA + Enzyme N6-(dihydrolipoyl)lysine <=> CoA + [Dihydrolipoyllysine-residue (2-methylpropanoyl)transferase] S-(2-methylbutanoyl)dihydrolipoyllysine (R03174, EC 2.3.1.168). Catalysed by 2-oxoisovalerate dehydrogenase E2 component (dihydrolipoyl transacylase): Btoyo_1402.
  Links Enzyme N6-(dihydrolipoyl)lysine + 3-Methylbutanoyl-CoA and [Dihydrolipoyllysine-residue (2-methylpropanoyl)transferase] S-(3-methylbutanoyl)dihydrolipoyllysine. 3-Methylbutanoyl-CoA + Enzyme N6-(dihydrolipoyl)lysine <=> CoA + [Dihydrolipoyllysine-residue (2-methylpropanoyl)transferase] S-(3-methylbutanoyl)dihydrolipoyllysine (R04097, EC 2.3.1.168). Catalysed by 2-oxoisovalerate dehydrogenase E2 component (dihydrolipoyl transacylase): Btoyo_1402.
  2-Oxoglutarate + Thiamin diphosphate => 3-Carboxy-1-hydroxypropyl-ThPP. 2-Oxoglutarate + Thiamin diphosphate <=> 3-Carboxy-1-hydroxypropyl-ThPP + CO2 (R00621, EC 1.2.4.2). Catalysed by 2-oxoglutarate dehydrogenase E1 component: Btoyo_3899.
  3-Carboxy-1-hydroxypropyl-ThPP + Enzyme N6-(lipoyl)lysine <=> [Dihydrolipoyllysine-residue succinyltransferase] S-succinyldihydrolipoyllysine + Thiamin diphosphate (R03316, EC 1.2.4.2). Catalysed by 2-oxoglutarate dehydrogenase E1 component: Btoyo_3899.
  Links Thiamin diphosphate + 3-Methyl-2-oxobutanoic acid and 2-Methyl-1-hydroxypropyl-ThPP. 3-Methyl-2-oxobutanoic acid + Thiamin diphosphate <=> 2-Methyl-1-hydroxypropyl-ThPP + CO2 (R07599, EC 1.2.4.4). Catalysed by 2-oxoisovalerate dehydrogenase E1 component subunit alpha: Btoyo_1404; 2-oxoisovalerate dehydrogenase E1 component subunit beta: Btoyo_1403.
  Links 2-Methyl-1-hydroxypropyl-ThPP + Enzyme N6-(lipoyl)lysine and Thiamin diphosphate + [Dihydrolipoyllysine-residue (2-methylpropanoyl)transferase] S-(2-methylpropanoyl)dihydrolipoyllysine. 2-Methyl-1-hydroxypropyl-ThPP + Enzyme N6-(lipoyl)lysine <=> [Dihydrolipoyllysine-residue (2-methylpropanoyl)transferase] S-(2-methylpropanoyl)dihydrolipoyllysine + Thiamin diphosphate (R07600, EC 1.2.4.4). Catalysed by 2-oxoisovalerate dehydrogenase E1 component subunit alpha: Btoyo_1404; 2-oxoisovalerate dehydrogenase E1 component subunit beta: Btoyo_1403.
  Links Thiamin diphosphate + 4-Methyl-2-oxopentanoate and 3-Methyl-1-hydroxybutyl-ThPP. 4-Methyl-2-oxopentanoate + Thiamin diphosphate <=> 3-Methyl-1-hydroxybutyl-ThPP + CO2 (R07601, EC 1.2.4.4). Catalysed by 2-oxoisovalerate dehydrogenase E1 component subunit alpha: Btoyo_1404; 2-oxoisovalerate dehydrogenase E1 component subunit beta: Btoyo_1403.
  Links 3-Methyl-1-hydroxybutyl-ThPP + Enzyme N6-(lipoyl)lysine and Thiamin diphosphate + [Dihydrolipoyllysine-residue (2-methylpropanoyl)transferase] S-(3-methylbutanoyl)dihydrolipoyllysine. 3-Methyl-1-hydroxybutyl-ThPP + Enzyme N6-(lipoyl)lysine <=> [Dihydrolipoyllysine-residue (2-methylpropanoyl)transferase] S-(3-methylbutanoyl)dihydrolipoyllysine + Thiamin diphosphate (R07602, EC 1.2.4.4). Catalysed by 2-oxoisovalerate dehydrogenase E1 component subunit alpha: Btoyo_1404; 2-oxoisovalerate dehydrogenase E1 component subunit beta: Btoyo_1403.
  Links Thiamin diphosphate + (S)-3-Methyl-2-oxopentanoic acid and 2-Methyl-1-hydroxybutyl-ThPP. (S)-3-Methyl-2-oxopentanoic acid + Thiamin diphosphate <=> 2-Methyl-1-hydroxybutyl-ThPP + CO2 (R07603, EC 1.2.4.4). Catalysed by 2-oxoisovalerate dehydrogenase E1 component subunit alpha: Btoyo_1404; 2-oxoisovalerate dehydrogenase E1 component subunit beta: Btoyo_1403.
  Links 2-Methyl-1-hydroxybutyl-ThPP + Enzyme N6-(lipoyl)lysine and Thiamin diphosphate + [Dihydrolipoyllysine-residue (2-methylpropanoyl)transferase] S-(2-methylbutanoyl)dihydrolipoyllysine. 2-Methyl-1-hydroxybutyl-ThPP + Enzyme N6-(lipoyl)lysine <=> [Dihydrolipoyllysine-residue (2-methylpropanoyl)transferase] S-(2-methylbutanoyl)dihydrolipoyllysine + Thiamin diphosphate (R07604, EC 1.2.4.4). Catalysed by 2-oxoisovalerate dehydrogenase E1 component subunit alpha: Btoyo_1404; 2-oxoisovalerate dehydrogenase E1 component subunit beta: Btoyo_1403.
  [Dihydrolipoyllysine-residue succinyltransferase] S-glutaryldihydrolipoyllysine => Enzyme N6-(dihydrolipoyl)lysine + Glutaryl-CoA. Glutaryl-CoA + Enzyme N6-(dihydrolipoyl)lysine <=> CoA + [Dihydrolipoyllysine-residue succinyltransferase] S-glutaryldihydrolipoyllysine (R02571, EC 2.3.1.61). Catalysed by 2-oxoglutarate dehydrogenase E2 component (dihydrolipoamide succinyltransferase): Btoyo_3898.
  [Dihydrolipoyllysine-residue succinyltransferase] S-succinyldihydrolipoyllysine => Succinyl-CoA + Enzyme N6-(dihydrolipoyl)lysine. Succinyl-CoA + Enzyme N6-(dihydrolipoyl)lysine <=> CoA + [Dihydrolipoyllysine-residue succinyltransferase] S-succinyldihydrolipoyllysine (R02570, EC 2.3.1.61). Catalysed by 2-oxoglutarate dehydrogenase E2 component (dihydrolipoamide succinyltransferase): Btoyo_3898.
  (R)-Lipoate => Lipoyl-AMP. ATP + (R)-Lipoate <=> Diphosphate + Lipoyl-AMP (R07770, EC 6.3.1.20). Catalysed by lipoate---protein ligase: Btoyo_3747.
  Octanoic acid => [Lipoyl-carrier protein E2]-N6-octanoyl-L-lysine. ATP + Octanoic acid + Lipoyl-carrier protein E2 <=> [Lipoyl-carrier protein E2]-N6-octanoyl-L-lysine + AMP + Diphosphate (R12429, EC 6.3.1.20). Catalysed by lipoate---protein ligase: Btoyo_3747.
  (R)-Lipoate => Lipoylprotein. ATP + (R)-Lipoate + Glycine cleavage system H <=> Lipoylprotein + AMP + Diphosphate (R12433, EC 6.3.1.20). Catalysed by lipoate---protein ligase: Btoyo_3747.
  Dihydrolipoate => Dihydrolipoyl-AMP. ATP + Dihydrolipoate <=> Dihydrolipoyl-AMP + Diphosphate (R12434). Catalysed by lipoate---protein ligase: Btoyo_3747.
  (R)-Lipoate => Enzyme N6-(lipoyl)lysine. ATP + (R)-Lipoate + Lipoyl-carrier protein E2 <=> Enzyme N6-(lipoyl)lysine + AMP + Diphosphate (R12449, EC 6.3.1.20). Catalysed by lipoate---protein ligase: Btoyo_3747.

Modules complete in this genome:
  Glycine cleavage system (M00621)
  Pyruvate oxidation, pyruvate => acetyl-CoA (M00307)
  Lipoic acid biosynthesis, animals and bacteria, octanoyl-ACP => dihydrolipoyl-H => dihydrolipoyl-E2 (M00883)
